A KEGG organism pathway
Organism: Paracoccus yeei (Prokaryotes > Bacteria > Alphaproteobacteria > Paracoccus)
Derived from the reference map by orthology, which does not show that the pathway is active here.

## Reactions
1D-myo-Inositol 3-phosphate => myo-Inositol. 1D-myo-Inositol 3-phosphate + H2O <=> myo-Inositol + Orthophosphate (R01187, EC 3.1.3.25). Catalysed by myo-inositol-1(or 4)-monophosphatase: A6J80_10335, A6J80_06690.
Inositol 1-phosphate => myo-Inositol. Inositol 1-phosphate + H2O <=> myo-Inositol + Orthophosphate (R01185, EC 3.1.3.25). Catalysed by myo-inositol-1(or 4)-monophosphatase: A6J80_10335, A6J80_06690.
myo-Inositol <=> 2,4,6/3,5-Pentahydroxycyclohexanone. myo-Inositol + NAD+ <=> 2,4,6/3,5-Pentahydroxycyclohexanone + NADH + H+ (R01183, EC 1.1.1.18). Catalysed by myo-inositol 2-dehydrogenase / D-chiro-inositol 1-dehydrogenase: A6J80_02365.
2,4,6/3,5-Pentahydroxycyclohexanone <=> 3D-3,5/4-Trihydroxycyclohexane-1,2-dione. 2,4,6/3,5-Pentahydroxycyclohexanone <=> 3D-3,5/4-Trihydroxycyclohexane-1,2-dione + H2O (R02782, EC 4.2.1.44). Catalysed by inosose dehydratase: iolE (A6J80_02340).
3D-3,5/4-Trihydroxycyclohexane-1,2-dione => 5-Deoxy-D-glucuronate. 3D-3,5/4-Trihydroxycyclohexane-1,2-dione + H2O <=> 5-Deoxy-D-glucuronate (R08603, EC 3.7.1.22). Catalysed by 3D-(3,5/4)-trihydroxycyclohexane-1,2-dione acylhydrolase (decyclizing): iolD (A6J80_02345).
5-Deoxy-D-glucuronate <=> 2-Deoxy-5-keto-D-gluconic acid (R08503, EC 5.3.1.30). Catalysed by 5-deoxy-glucuronate isomerase: iolB (A6J80_02335).
2-Deoxy-5-keto-D-gluconic acid => 2-Deoxy-5-keto-D-gluconic acid 6-phosphate. 2-Deoxy-5-keto-D-gluconic acid + ATP <=> 2-Deoxy-5-keto-D-gluconic acid 6-phosphate + ADP (R05661, EC 2.7.1.92). Catalysed by 5-dehydro-2-deoxygluconokinase: iolC (A6J80_02350).
3-Oxopropanoate => Acetyl-CoA. 3-Oxopropanoate + CoA + NAD+ <=> Acetyl-CoA + CO2 + NADH + H+ (R00705, EC 1.2.1.18, 1.2.1.27). Catalysed by malonate-semialdehyde dehydrogenase (acetylating) / methylmalonate-semialdehyde dehydrogenase: mmsA (A6J80_04535).
3-Oxopropanoate => Acetyl-CoA. 3-Oxopropanoate + CoA + NADP+ <=> Acetyl-CoA + CO2 + NADPH + H+ (R00706, EC 1.2.1.18). Catalysed by malonate-semialdehyde dehydrogenase (acetylating) / methylmalonate-semialdehyde dehydrogenase: mmsA.
Glycerone phosphate => D-Glyceraldehyde 3-phosphate. D-Glyceraldehyde 3-phosphate <=> Glycerone phosphate (R01015, EC 5.3.1.1). Catalysed by triosephosphate isomerase (TIM): A6J80_14330.
myo-Inositol 4-phosphate => myo-Inositol. myo-Inositol 4-phosphate + H2O <=> myo-Inositol + Orthophosphate (R01186, EC 3.1.3.25). Catalysed by myo-inositol-1(or 4)-monophosphatase: A6J80_10335, A6J80_06690.
D-Glucose 6-phosphate <=> 1D-myo-Inositol 3-phosphate (R07324, EC 5.5.1.4). Catalysed by myo-inositol-1-phosphate synthase: A6J80_20370.
1D-chiro-Inositol <=> 1-Keto-D-chiro-inositol. 1D-chiro-Inositol + NAD+ <=> 1-Keto-D-chiro-inositol + NADH + H+ (R09951, EC 1.1.1.369). Catalysed by myo-inositol 2-dehydrogenase / D-chiro-inositol 1-dehydrogenase: A6J80_02365.
1-Keto-D-chiro-inositol <=> 2,4,6/3,5-Pentahydroxycyclohexanone (R09952, EC 5.3.99.11). Catalysed by 2-keto-myo-inositol isomerase: A6J80_02360.

This pathway is Inositol phosphate metabolism - Paracoccus yeei.
KEGG pathway pye00562
Class: Metabolism > Carbohydrate metabolism
